Organism: Tarenaya hassleriana
Source: MapMan bin assignment (PLAZA 5.0)

Genes assigned to this bin (1):
- THA.LOC104801568

MapMan bin: Photosynthesis > photophosphorylation > photosystem II > assembly > assembly factor (LPA1)
Identifier: 1.1.1.3.1
Parent bin: Photosynthesis > photophosphorylation > photosystem II > assembly
